Pathway: Mannose type O-glycan biosynthesis - Hydractinia symbiolongicarpus
KEGG pathway hsy00515
Organism: Hydractinia symbiolongicarpus (Eukaryotes > Animals > other Eumetazoa > Cnidarians)
Derived from the reference map by orthology, which does not show that the pathway is active here.
Class: Metabolism > Glycan biosynthesis and metabolism

Biosynthesis of mammalian O-mannosyl glycans is initiated by the transfer of mannose from mannose-P-Dol to serine or threonine residue, followed by extensions with N-acetylglucosamine (GlcNAc) and galactose (Gal) to generate core M1, M2 and M3 glycans. Core M1 and M2 glycans can then be further attached by fucose residues, sialic acid terminals and sulfatded glucuroinc acid terminals. Core M3 glycan is involved in the synthesis of alpha-dystroglycan, a heavily glycosylated protein found in muscle and brain tissues. Core M3 glycan contains a tandem repeat of ribitol 5-phosphate (Rbo5P) and -alpha3-GlcA-beta3-Xyl- repeating structures. Defects of genes encoding core glycans and modified core M3 glycans are associated with various congenital diseases, such as muscular dystrophies caused by reduced O-mannosylation of alpha-dystroglycan in skeletal muscles.

## O-glycan biosynthesis, mannose type (core M3) (module M00872, partly present)
1) Dolichyl phosphate D-mannose + [Protein]-L-serine => (Man)1 (Ser/Thr)1. Dolichyl phosphate D-mannose + [Protein]-L-serine <=> Dolichyl phosphate + G13027 (R07620, EC 2.4.1.109). Catalysed by dolichyl-phosphate-mannose-protein mannosyltransferase: 130657018, 130662591.
2) (Man)1 (Ser/Thr)1 => (GlcNAc)1 (Man)1 (Ser/Thr)1. UDP-N-acetyl-D-glucosamine + G13027 <=> UDP + G13087 (R11407, EC 2.4.1.312). Catalysed by protein O-mannose beta-1,4-N-acetylglucosaminyltransferase: 130644565.
3) (GlcNAc)1 (Man)1 (Ser/Thr)1 => O-mannose core M3. G13087 + UDP-N-acetyl-D-galactosamine <=> O-mannose core M3 + UDP (R12292, EC 2.4.1.313). Catalysed by beta-1,3-N-acetylgalactosaminyltransferase 2: 130614808.
4) O-mannose core M3 => Phospho-core M3. O-mannose core M3 + ATP <=> Phospho-core M3 + ADP (R12293, EC 2.7.1.183). Catalysed by glycoprotein-mannosyl O6-kinase: 130621713.
5) New starting compound: CTP + D-Ribitol 5-phosphate => CDP-ribitol. CTP + D-Ribitol 5-phosphate <=> Diphosphate + CDP-ribitol (R02921, EC 2.7.7.40). Catalysed by D-ribitol-5-phosphate cytidylyltransferase: 130622141.
6) CDP-ribitol + Phospho-core M3 => (GalNAc)1 (GlcNAc)1 (Man)1 (Rib-ol)1 (P)2 (Ser/Thr)1. Phospho-core M3 + CDP-ribitol <=> G13093 + CMP (R12294, EC 2.7.8.-). Catalysed by fukutin: 130624181.
7) (GalNAc)1 (GlcNAc)1 (Man)1 (Rib-ol)1 (P)2 (Ser/Thr)1 => (GalNAc)1 (GlcNAc)1 (Man)1 (Rib-ol)2 (P)3 (Ser/Thr)1. G13093 + CDP-ribitol <=> G13094 + CMP (R12295, EC 2.7.8.-). Catalysed by fukutin-related protein: 130662496.
8) (GalNAc)1 (GlcNAc)1 (Man)1 (Rib-ol)2 (P)3 (Ser/Thr)1 => (GalNAc)1 (GlcNAc)1 (Man)1 (Rib-ol)2 (Xyl)1 (P)3 (Ser/Thr)1. Reaction R12244. No gene is listed for this step.
9) (GalNAc)1 (GlcNAc)1 (Man)1 (Rib-ol)2 (Xyl)1 (P)3 (Ser/Thr)1 => (GalNAc)1 (GlcA)1 (GlcNAc)1 (Man)1 (Rib-ol)2 (Xyl)1 (P)3 (Ser/Thr)1. G13095 + UDP-D-glucuronate <=> G13096 + UDP (R12296, EC 2.4.1.-). Catalysed by beta-1,4-glucuronyltransferase 1: 130656808.
10) (GalNAc)1 (GlcA)1 (GlcNAc)1 (Man)1 (Rib-ol)2 (Xyl)1 (P)3 (Ser/Thr)1 => (GalNAc)1 (GlcA)1 (GlcNAc)1 (Man)1 (Rib-ol)2 (Xyl)2 (P)3 (Ser/Thr)1. G13096 + UDP-D-xylose <=> G13097 + UDP (R12297, EC 2.4.2.-). Catalysed by glycosyltransferase-like protein LARGE: 130662641.
11) (GalNAc)1 (GlcA)1 (GlcNAc)1 (Man)1 (Rib-ol)2 (Xyl)2 (P)3 (Ser/Thr)1 => (GalNAc)1 (GlcA)2 (GlcNAc)1 (Man)1 (Rib-ol)2 (Xyl)2 (P)3 (Ser/Thr)1. G13097 + UDP-D-glucuronate <=> G13098 + UDP (R12298, EC 2.4.1.-). Catalysed by glycosyltransferase-like protein LARGE: 130662641.

## Further reactions
(Man)1 (Ser/Thr)1 => (GlcNAc)1 (Man)1 (Ser/Thr)1. UDP-N-acetyl-D-glucosamine + G13027 <=> UDP + G13026 (R07619, EC 2.4.1.-). Catalysed by beta-1,2-N-acetylglucosaminyltransferase: 130641685, 130641686.

## Other genes on the map
130613054: beta-1,4-N-acetylgalactosaminyltransferase bre-4-like [K07966; EC 2.4.1.22, 2.4.1.90, 2.4.1.38, 2.4.1.-]
